# Cell cycle organisation > DNA replication > endoreduplication

Organism: Citrus clementina
Source: MapMan bin assignment (PLAZA 5.0)

Cell cycle organisation > DNA replication > endoreduplication > somatic DNA topoisomerase VI complex (2):
LOC18038910, LOC18052055

Identifier: 13.2.6
Parent bin: Cell cycle organisation > DNA replication
Child terms with annotated genes: Cell cycle organisation > DNA replication > endoreduplication > somatic DNA topoisomerase VI complex (2)
